ecModel_batch (Yeast-Species-GEMs, ec_Kluyveromyces_lactis_GEM): Glycerolipid metabolism (part 2 of 5)
Organism: Kluyveromyces lactis
572 reactions and 29 genes.

reaction | equation | compartment | EC | gene rule | PMID
r_2966_REV: PC (1-18:0, 2-16:1) diacylglycerol (1-18:0, 2-16:1) acyltransferase, ER membrane (reversible) | triglyceride (1-18:0, 2-16:1, 3-16:1) + 1-acylglycerophosphocholine (18:0) → diglyceride (1-18:0, 2-16:1) + phosphatidylcholine (1-18:0, 2-16:1) | endoplasmic reticulum membrane | 2.3.1.158 | LRO1 | -
r_2965: PC (1-16:1, 2-16:1) diacylglycerol (1-18:0, 2-16:1) acyltransferase, ER membrane | diglyceride (1-18:0, 2-16:1) + phosphatidylcholine (1-16:1, 2-16:1) → triglyceride (1-18:0, 2-16:1, 3-16:1) + 1-acylglycerophosphocholine (16:1) | endoplasmic reticulum membrane | 2.3.1.158 | LRO1 | -
r_2967_REV: PC (1-18:1, 2-16:1) diacylglycerol (1-18:0, 2-16:1) acyltransferase, ER membrane (reversible) | triglyceride (1-18:0, 2-16:1, 3-16:1) + 1-acylglycerophosphocholine (18:1) → diglyceride (1-18:0, 2-16:1) + phosphatidylcholine (1-18:1, 2-16:1) | endoplasmic reticulum membrane | 2.3.1.158 | LRO1 | -
r_2966: PC (1-18:0, 2-16:1) diacylglycerol (1-18:0, 2-16:1) acyltransferase, ER membrane | diglyceride (1-18:0, 2-16:1) + phosphatidylcholine (1-18:0, 2-16:1) → triglyceride (1-18:0, 2-16:1, 3-16:1) + 1-acylglycerophosphocholine (18:0) | endoplasmic reticulum membrane | 2.3.1.158 | LRO1 | -
r_2970_REV: PC (1-18:0, 2-18:1) diacylglycerol (1-18:0, 2-16:1) acyltransferase, ER membrane (reversible) | triglyceride (1-18:0, 2-16:1, 3-18:1) + 1-acylglycerophosphocholine (18:0) → diglyceride (1-18:0, 2-16:1) + phosphatidylcholine (1-18:0, 2-18:1) | endoplasmic reticulum membrane | 2.3.1.158 | LRO1 | -
r_2967: PC (1-18:1, 2-16:1) diacylglycerol (1-18:0, 2-16:1) acyltransferase, ER membrane | diglyceride (1-18:0, 2-16:1) + phosphatidylcholine (1-18:1, 2-16:1) → triglyceride (1-18:0, 2-16:1, 3-16:1) + 1-acylglycerophosphocholine (18:1) | endoplasmic reticulum membrane | 2.3.1.158 | LRO1 | -
r_2971_REV: PC (1-18:1, 2-18:1) diacylglycerol (1-18:0, 2-16:1) acyltransferase, ER membrane (reversible) | triglyceride (1-18:0, 2-16:1, 3-18:1) + 1-acylglycerophosphocholine (18:1) → diglyceride (1-18:0, 2-16:1) + phosphatidylcholine (1-18:1, 2-18:1) | endoplasmic reticulum membrane | 2.3.1.158 | LRO1 | -
r_2968: PC (1-16:0, 2-18:1) diacylglycerol (1-18:0, 2-16:1) acyltransferase, ER membrane | diglyceride (1-18:0, 2-16:1) + phosphatidylcholine (1-16:0, 2-18:1) → triglyceride (1-18:0, 2-16:1, 3-18:1) + 1-acylglycerophosphocholine (16:0) | endoplasmic reticulum membrane | 2.3.1.158 | LRO1 | -
r_2969_REV: PC (1-16:1, 2-18:1) diacylglycerol (1-18:0, 2-16:1) acyltransferase, ER membrane (reversible) | triglyceride (1-18:0, 2-16:1, 3-18:1) + 1-acylglycerophosphocholine (16:1) → diglyceride (1-18:0, 2-16:1) + phosphatidylcholine (1-16:1, 2-18:1) | endoplasmic reticulum membrane | 2.3.1.158 | LRO1 | -
r_2969: PC (1-16:1, 2-18:1) diacylglycerol (1-18:0, 2-16:1) acyltransferase, ER membrane | diglyceride (1-18:0, 2-16:1) + phosphatidylcholine (1-16:1, 2-18:1) → triglyceride (1-18:0, 2-16:1, 3-18:1) + 1-acylglycerophosphocholine (16:1) | endoplasmic reticulum membrane | 2.3.1.158 | LRO1 | -
r_2973_REV: PC (1-16:1, 2-16:1) diacylglycerol (1-18:1, 2-16:1) acyltransferase, ER membrane (reversible) | triglyceride (1-18:1, 2-16:1, 3-16:1) + 1-acylglycerophosphocholine (16:1) → diglyceride (1-18:1, 2-16:1) + phosphatidylcholine (1-16:1, 2-16:1) | endoplasmic reticulum membrane | 2.3.1.158 | LRO1 | -
r_2374: diacylglycerol acyltransferase (1-18:1, 2-16:1, 3-16:0), ER membrane | palmitoyl-CoA + diglyceride (1-18:1, 2-16:1) → CoA + triglyceride (1-18:1, 2-16:1, 3-16:0) | endoplasmic reticulum membrane | 2.3.1.20, 2.3.1.22, 2.3.1.26 | ARE1 or ARE2 or DGA1 | -
r_2382: diacylglycerol acyltransferase (1-18:1, 2-16:1, 3-16:1), ER membrane | palmitoleoyl-CoA(4-) + diglyceride (1-18:1, 2-16:1) → CoA + triglyceride (1-18:1, 2-16:1, 3-16:1) | endoplasmic reticulum membrane | 2.3.1.20, 2.3.1.22, 2.3.1.26 | ARE1 or ARE2 or DGA1 | -
r_2908_REV: PE (1-16:0, 2-16:1) diacylglycerol (1-18:1, 2-16:1) acyltransferase, ER membrane (reversible) | triglyceride (1-18:1, 2-16:1, 3-16:1) + 1-acylglycerophosphoethanolamine (16:0) → diglyceride (1-18:1, 2-16:1) + phosphatidylethanolamine (1-16:0, 2-16:1) | endoplasmic reticulum membrane | 2.3.1.158 | LRO1 | -
r_2390: diacylglycerol acyltransferase (1-18:1, 2-16:1, 3-18:0), ER membrane | stearoyl-CoA + diglyceride (1-18:1, 2-16:1) → CoA + triglyceride (1-18:1, 2-16:1, 3-18:0) | endoplasmic reticulum membrane | 2.3.1.20, 2.3.1.22, 2.3.1.26 | ARE1 or ARE2 or DGA1 | -
r_2398: diacylglycerol acyltransferase (1-18:1, 2-16:1, 3-18:1), ER membrane | oleoyl-CoA + diglyceride (1-18:1, 2-16:1) → CoA + triglyceride (1-18:1, 2-16:1, 3-18:1) | endoplasmic reticulum membrane | 2.3.1.20, 2.3.1.22, 2.3.1.26 | ARE1 or ARE2 or DGA1 | -
r_2912_REV: PE (1-16:0, 2-18:1) diacylglycerol (1-18:1, 2-16:1) acyltransferase, ER membrane (reversible) | triglyceride (1-18:1, 2-16:1, 3-18:1) + 1-acylglycerophosphoethanolamine (16:0) → diglyceride (1-18:1, 2-16:1) + phosphatidylethanolamine (1-16:0, 2-18:1) | endoplasmic reticulum membrane | 2.3.1.158 | LRO1 | -
r_2908: PE (1-16:0, 2-16:1) diacylglycerol (1-18:1, 2-16:1) acyltransferase, ER membrane | diglyceride (1-18:1, 2-16:1) + phosphatidylethanolamine (1-16:0, 2-16:1) → triglyceride (1-18:1, 2-16:1, 3-16:1) + 1-acylglycerophosphoethanolamine (16:0) | endoplasmic reticulum membrane | 2.3.1.158 | LRO1 | -
r_2909_REV: PE (1-16:1, 2-16:1) diacylglycerol (1-18:1, 2-16:1) acyltransferase, ER membrane (reversible) | triglyceride (1-18:1, 2-16:1, 3-16:1) + 1-acylglycerophosphoethanolamine (16:1) → diglyceride (1-18:1, 2-16:1) + phosphatidylethanolamine (1-16:1, 2-16:1) | endoplasmic reticulum membrane | 2.3.1.158 | LRO1 | -
r_2909: PE (1-16:1, 2-16:1) diacylglycerol (1-18:1, 2-16:1) acyltransferase, ER membrane | diglyceride (1-18:1, 2-16:1) + phosphatidylethanolamine (1-16:1, 2-16:1) → triglyceride (1-18:1, 2-16:1, 3-16:1) + 1-acylglycerophosphoethanolamine (16:1) | endoplasmic reticulum membrane | 2.3.1.158 | LRO1 | -
r_2910_REV: PE (1-18:0, 2-16:1) diacylglycerol (1-18:1, 2-16:1) acyltransferase, ER membrane (reversible) | triglyceride (1-18:1, 2-16:1, 3-16:1) + 1-acylglycerophosphoethanolamine (18:0) → diglyceride (1-18:1, 2-16:1) + phosphatidylethanolamine (1-18:0, 2-16:1) | endoplasmic reticulum membrane | 2.3.1.158 | LRO1 | -
r_2910: PE (1-18:0, 2-16:1) diacylglycerol (1-18:1, 2-16:1) acyltransferase, ER membrane | diglyceride (1-18:1, 2-16:1) + phosphatidylethanolamine (1-18:0, 2-16:1) → triglyceride (1-18:1, 2-16:1, 3-16:1) + 1-acylglycerophosphoethanolamine (18:0) | endoplasmic reticulum membrane | 2.3.1.158 | LRO1 | -
r_2911_REV: PE (1-18:1, 2-16:1) diacylglycerol (1-18:1, 2-16:1) acyltransferase, ER membrane (reversible) | triglyceride (1-18:1, 2-16:1, 3-16:1) + 1-acylglycerophosphoethanolamine (18:1) → diglyceride (1-18:1, 2-16:1) + phosphatidylethanolamine (1-18:1, 2-16:1) | endoplasmic reticulum membrane | 2.3.1.158 | LRO1 | -
r_2911: PE (1-18:1, 2-16:1) diacylglycerol (1-18:1, 2-16:1) acyltransferase, ER membrane | diglyceride (1-18:1, 2-16:1) + phosphatidylethanolamine (1-18:1, 2-16:1) → triglyceride (1-18:1, 2-16:1, 3-16:1) + 1-acylglycerophosphoethanolamine (18:1) | endoplasmic reticulum membrane | 2.3.1.158 | LRO1 | -
r_2972_REV: PC (1-16:0, 2-16:1) diacylglycerol (1-18:1, 2-16:1) acyltransferase, ER membrane (reversible) | triglyceride (1-18:1, 2-16:1, 3-16:1) + 1-acylglycerophosphocholine (16:0) → diglyceride (1-18:1, 2-16:1) + phosphatidylcholine (1-16:0, 2-16:1) | endoplasmic reticulum membrane | 2.3.1.158 | LRO1 | -
r_2912: PE (1-16:0, 2-18:1) diacylglycerol (1-18:1, 2-16:1) acyltransferase, ER membrane | diglyceride (1-18:1, 2-16:1) + phosphatidylethanolamine (1-16:0, 2-18:1) → triglyceride (1-18:1, 2-16:1, 3-18:1) + 1-acylglycerophosphoethanolamine (16:0) | endoplasmic reticulum membrane | 2.3.1.158 | LRO1 | -
r_2913_REV: PE (1-16:1, 2-18:1) diacylglycerol (1-18:1, 2-16:1) acyltransferase, ER membrane (reversible) | triglyceride (1-18:1, 2-16:1, 3-18:1) + 1-acylglycerophosphoethanolamine (16:1) → diglyceride (1-18:1, 2-16:1) + phosphatidylethanolamine (1-16:1, 2-18:1) | endoplasmic reticulum membrane | 2.3.1.158 | LRO1 | -
r_2913: PE (1-16:1, 2-18:1) diacylglycerol (1-18:1, 2-16:1) acyltransferase, ER membrane | diglyceride (1-18:1, 2-16:1) + phosphatidylethanolamine (1-16:1, 2-18:1) → triglyceride (1-18:1, 2-16:1, 3-18:1) + 1-acylglycerophosphoethanolamine (16:1) | endoplasmic reticulum membrane | 2.3.1.158 | LRO1 | -
r_2914_REV: PE (1-18:0, 2-18:1) diacylglycerol (1-18:1, 2-16:1) acyltransferase, ER membrane (reversible) | triglyceride (1-18:1, 2-16:1, 3-18:1) + 1-acylglycerophosphoethanolamine (18:0) → diglyceride (1-18:1, 2-16:1) + phosphatidylethanolamine (1-18:0, 2-18:1) | endoplasmic reticulum membrane | 2.3.1.158 | LRO1 | -
r_2914: PE (1-18:0, 2-18:1) diacylglycerol (1-18:1, 2-16:1) acyltransferase, ER membrane | diglyceride (1-18:1, 2-16:1) + phosphatidylethanolamine (1-18:0, 2-18:1) → triglyceride (1-18:1, 2-16:1, 3-18:1) + 1-acylglycerophosphoethanolamine (18:0) | endoplasmic reticulum membrane | 2.3.1.158 | LRO1 | -
r_2915_REV: PE (1-18:1, 2-18:1) diacylglycerol (1-18:1, 2-16:1) acyltransferase, ER membrane (reversible) | triglyceride (1-18:1, 2-16:1, 3-18:1) + 1-acylglycerophosphoethanolamine (18:1) → diglyceride (1-18:1, 2-16:1) + phosphatidylethanolamine (1-18:1, 2-18:1) | endoplasmic reticulum membrane | 2.3.1.158 | LRO1 | -
r_2915: PE (1-18:1, 2-18:1) diacylglycerol (1-18:1, 2-16:1) acyltransferase, ER membrane | diglyceride (1-18:1, 2-16:1) + phosphatidylethanolamine (1-18:1, 2-18:1) → triglyceride (1-18:1, 2-16:1, 3-18:1) + 1-acylglycerophosphoethanolamine (18:1) | endoplasmic reticulum membrane | 2.3.1.158 | LRO1 | -
r_2976_REV: PC (1-16:0, 2-18:1) diacylglycerol (1-18:1, 2-16:1) acyltransferase, ER membrane (reversible) | triglyceride (1-18:1, 2-16:1, 3-18:1) + 1-acylglycerophosphocholine (16:0) → diglyceride (1-18:1, 2-16:1) + phosphatidylcholine (1-16:0, 2-18:1) | endoplasmic reticulum membrane | 2.3.1.158 | LRO1 | -
r_2972: PC (1-16:0, 2-16:1) diacylglycerol (1-18:1, 2-16:1) acyltransferase, ER membrane | diglyceride (1-18:1, 2-16:1) + phosphatidylcholine (1-16:0, 2-16:1) → triglyceride (1-18:1, 2-16:1, 3-16:1) + 1-acylglycerophosphocholine (16:0) | endoplasmic reticulum membrane | 2.3.1.158 | LRO1 | -
r_2974_REV: PC (1-18:0, 2-16:1) diacylglycerol (1-18:1, 2-16:1) acyltransferase, ER membrane (reversible) | triglyceride (1-18:1, 2-16:1, 3-16:1) + 1-acylglycerophosphocholine (18:0) → diglyceride (1-18:1, 2-16:1) + phosphatidylcholine (1-18:0, 2-16:1) | endoplasmic reticulum membrane | 2.3.1.158 | LRO1 | -
r_2973: PC (1-16:1, 2-16:1) diacylglycerol (1-18:1, 2-16:1) acyltransferase, ER membrane | diglyceride (1-18:1, 2-16:1) + phosphatidylcholine (1-16:1, 2-16:1) → triglyceride (1-18:1, 2-16:1, 3-16:1) + 1-acylglycerophosphocholine (16:1) | endoplasmic reticulum membrane | 2.3.1.158 | LRO1 | -
r_2975_REV: PC (1-18:1, 2-16:1) diacylglycerol (1-18:1, 2-16:1) acyltransferase, ER membrane (reversible) | triglyceride (1-18:1, 2-16:1, 3-16:1) + 1-acylglycerophosphocholine (18:1) → diglyceride (1-18:1, 2-16:1) + phosphatidylcholine (1-18:1, 2-16:1) | endoplasmic reticulum membrane | 2.3.1.158 | LRO1 | -
r_2974: PC (1-18:0, 2-16:1) diacylglycerol (1-18:1, 2-16:1) acyltransferase, ER membrane | diglyceride (1-18:1, 2-16:1) + phosphatidylcholine (1-18:0, 2-16:1) → triglyceride (1-18:1, 2-16:1, 3-16:1) + 1-acylglycerophosphocholine (18:0) | endoplasmic reticulum membrane | 2.3.1.158 | LRO1 | -
r_2978_REV: PC (1-18:0, 2-18:1) diacylglycerol (1-18:1, 2-16:1) acyltransferase, ER membrane (reversible) | triglyceride (1-18:1, 2-16:1, 3-18:1) + 1-acylglycerophosphocholine (18:0) → diglyceride (1-18:1, 2-16:1) + phosphatidylcholine (1-18:0, 2-18:1) | endoplasmic reticulum membrane | 2.3.1.158 | LRO1 | -
r_2975: PC (1-18:1, 2-16:1) diacylglycerol (1-18:1, 2-16:1) acyltransferase, ER membrane | diglyceride (1-18:1, 2-16:1) + phosphatidylcholine (1-18:1, 2-16:1) → triglyceride (1-18:1, 2-16:1, 3-16:1) + 1-acylglycerophosphocholine (18:1) | endoplasmic reticulum membrane | 2.3.1.158 | LRO1 | -
r_2979_REV: PC (1-18:1, 2-18:1) diacylglycerol (1-18:1, 2-16:1) acyltransferase, ER membrane (reversible) | triglyceride (1-18:1, 2-16:1, 3-18:1) + 1-acylglycerophosphocholine (18:1) → diglyceride (1-18:1, 2-16:1) + phosphatidylcholine (1-18:1, 2-18:1) | endoplasmic reticulum membrane | 2.3.1.158 | LRO1 | -
r_2976: PC (1-16:0, 2-18:1) diacylglycerol (1-18:1, 2-16:1) acyltransferase, ER membrane | diglyceride (1-18:1, 2-16:1) + phosphatidylcholine (1-16:0, 2-18:1) → triglyceride (1-18:1, 2-16:1, 3-18:1) + 1-acylglycerophosphocholine (16:0) | endoplasmic reticulum membrane | 2.3.1.158 | LRO1 | -
r_2977_REV: PC (1-16:1, 2-18:1) diacylglycerol (1-18:1, 2-16:1) acyltransferase, ER membrane (reversible) | triglyceride (1-18:1, 2-16:1, 3-18:1) + 1-acylglycerophosphocholine (16:1) → diglyceride (1-18:1, 2-16:1) + phosphatidylcholine (1-16:1, 2-18:1) | endoplasmic reticulum membrane | 2.3.1.158 | LRO1 | -
r_2977: PC (1-16:1, 2-18:1) diacylglycerol (1-18:1, 2-16:1) acyltransferase, ER membrane | diglyceride (1-18:1, 2-16:1) + phosphatidylcholine (1-16:1, 2-18:1) → triglyceride (1-18:1, 2-16:1, 3-18:1) + 1-acylglycerophosphocholine (16:1) | endoplasmic reticulum membrane | 2.3.1.158 | LRO1 | -
r_2981_REV: PC (1-16:1, 2-16:1) diacylglycerol (1-16:0, 2-18:1) acyltransferase, ER membrane (reversible) | triglyceride (1-16:0, 2-18:1, 3-16:1) + 1-acylglycerophosphocholine (16:1) → diglyceride (1-16:0, 2-18:1) + phosphatidylcholine (1-16:1, 2-16:1) | endoplasmic reticulum membrane | 2.3.1.158 | LRO1 | -
r_2369: diacylglycerol acyltransferase (1-16:0, 2-18:1, 3-16:0), ER membrane | palmitoyl-CoA + diglyceride (1-16:0, 2-18:1) → CoA + triglyceride (1-16:0, 2-18:1, 3-16:0) | endoplasmic reticulum membrane | 2.3.1.20, 2.3.1.22, 2.3.1.26 | ARE1 or ARE2 or DGA1 | -
r_2377: diacylglycerol acyltransferase (1-16:0, 2-18:1, 3-16:1), ER membrane | palmitoleoyl-CoA(4-) + diglyceride (1-16:0, 2-18:1) → CoA + triglyceride (1-16:0, 2-18:1, 3-16:1) | endoplasmic reticulum membrane | 2.3.1.20, 2.3.1.22, 2.3.1.26 | ARE1 or ARE2 or DGA1 | -
r_2916_REV: PE (1-16:0, 2-16:1) diacylglycerol (1-16:0, 2-18:1) acyltransferase, ER membrane (reversible) | triglyceride (1-16:0, 2-18:1, 3-16:1) + 1-acylglycerophosphoethanolamine (16:0) → diglyceride (1-16:0, 2-18:1) + phosphatidylethanolamine (1-16:0, 2-16:1) | endoplasmic reticulum membrane | 2.3.1.158 | LRO1 | -
r_2385: diacylglycerol acyltransferase (1-16:0, 2-18:1, 3-18:0), ER membrane | stearoyl-CoA + diglyceride (1-16:0, 2-18:1) → CoA + triglyceride (1-16:0, 2-18:1, 3-18:0) | endoplasmic reticulum membrane | 2.3.1.20, 2.3.1.22, 2.3.1.26 | ARE1 or ARE2 or DGA1 | -
r_2393: diacylglycerol acyltransferase (1-16:0, 2-18:1, 3-18:1), ER membrane | oleoyl-CoA + diglyceride (1-16:0, 2-18:1) → CoA + triglyceride (1-16:0, 2-18:1, 3-18:1) | endoplasmic reticulum membrane | 2.3.1.20, 2.3.1.22, 2.3.1.26 | ARE1 or ARE2 or DGA1 | -
r_2920_REV: PE (1-16:0, 2-18:1) diacylglycerol (1-16:0, 2-18:1) acyltransferase, ER membrane (reversible) | triglyceride (1-16:0, 2-18:1, 3-18:1) + 1-acylglycerophosphoethanolamine (16:0) → diglyceride (1-16:0, 2-18:1) + phosphatidylethanolamine (1-16:0, 2-18:1) | endoplasmic reticulum membrane | 2.3.1.158 | LRO1 | -
r_2916: PE (1-16:0, 2-16:1) diacylglycerol (1-16:0, 2-18:1) acyltransferase, ER membrane | diglyceride (1-16:0, 2-18:1) + phosphatidylethanolamine (1-16:0, 2-16:1) → triglyceride (1-16:0, 2-18:1, 3-16:1) + 1-acylglycerophosphoethanolamine (16:0) | endoplasmic reticulum membrane | 2.3.1.158 | LRO1 | -
r_2917_REV: PE (1-16:1, 2-16:1) diacylglycerol (1-16:0, 2-18:1) acyltransferase, ER membrane (reversible) | triglyceride (1-16:0, 2-18:1, 3-16:1) + 1-acylglycerophosphoethanolamine (16:1) → diglyceride (1-16:0, 2-18:1) + phosphatidylethanolamine (1-16:1, 2-16:1) | endoplasmic reticulum membrane | 2.3.1.158 | LRO1 | -
r_2917: PE (1-16:1, 2-16:1) diacylglycerol (1-16:0, 2-18:1) acyltransferase, ER membrane | diglyceride (1-16:0, 2-18:1) + phosphatidylethanolamine (1-16:1, 2-16:1) → triglyceride (1-16:0, 2-18:1, 3-16:1) + 1-acylglycerophosphoethanolamine (16:1) | endoplasmic reticulum membrane | 2.3.1.158 | LRO1 | -
r_2918_REV: PE (1-18:0, 2-16:1) diacylglycerol (1-16:0, 2-18:1) acyltransferase, ER membrane (reversible) | triglyceride (1-16:0, 2-18:1, 3-16:1) + 1-acylglycerophosphoethanolamine (18:0) → diglyceride (1-16:0, 2-18:1) + phosphatidylethanolamine (1-18:0, 2-16:1) | endoplasmic reticulum membrane | 2.3.1.158 | LRO1 | -
r_2918: PE (1-18:0, 2-16:1) diacylglycerol (1-16:0, 2-18:1) acyltransferase, ER membrane | diglyceride (1-16:0, 2-18:1) + phosphatidylethanolamine (1-18:0, 2-16:1) → triglyceride (1-16:0, 2-18:1, 3-16:1) + 1-acylglycerophosphoethanolamine (18:0) | endoplasmic reticulum membrane | 2.3.1.158 | LRO1 | -
r_2919_REV: PE (1-18:1, 2-16:1) diacylglycerol (1-16:0, 2-18:1) acyltransferase, ER membrane (reversible) | triglyceride (1-16:0, 2-18:1, 3-16:1) + 1-acylglycerophosphoethanolamine (18:1) → diglyceride (1-16:0, 2-18:1) + phosphatidylethanolamine (1-18:1, 2-16:1) | endoplasmic reticulum membrane | 2.3.1.158 | LRO1 | -
r_2919: PE (1-18:1, 2-16:1) diacylglycerol (1-16:0, 2-18:1) acyltransferase, ER membrane | diglyceride (1-16:0, 2-18:1) + phosphatidylethanolamine (1-18:1, 2-16:1) → triglyceride (1-16:0, 2-18:1, 3-16:1) + 1-acylglycerophosphoethanolamine (18:1) | endoplasmic reticulum membrane | 2.3.1.158 | LRO1 | -
r_2980_REV: PC (1-16:0, 2-16:1) diacylglycerol (1-16:0, 2-18:1) acyltransferase, ER membrane (reversible) | triglyceride (1-16:0, 2-18:1, 3-16:1) + 1-acylglycerophosphocholine (16:0) → diglyceride (1-16:0, 2-18:1) + phosphatidylcholine (1-16:0, 2-16:1) | endoplasmic reticulum membrane | 2.3.1.158 | LRO1 | -
r_2920: PE (1-16:0, 2-18:1) diacylglycerol (1-16:0, 2-18:1) acyltransferase, ER membrane | diglyceride (1-16:0, 2-18:1) + phosphatidylethanolamine (1-16:0, 2-18:1) → triglyceride (1-16:0, 2-18:1, 3-18:1) + 1-acylglycerophosphoethanolamine (16:0) | endoplasmic reticulum membrane | 2.3.1.158 | LRO1 | -
r_2921_REV: PE (1-16:1, 2-18:1) diacylglycerol (1-16:0, 2-18:1) acyltransferase, ER membrane (reversible) | triglyceride (1-16:0, 2-18:1, 3-18:1) + 1-acylglycerophosphoethanolamine (16:1) → diglyceride (1-16:0, 2-18:1) + phosphatidylethanolamine (1-16:1, 2-18:1) | endoplasmic reticulum membrane | 2.3.1.158 | LRO1 | -
r_2921: PE (1-16:1, 2-18:1) diacylglycerol (1-16:0, 2-18:1) acyltransferase, ER membrane | diglyceride (1-16:0, 2-18:1) + phosphatidylethanolamine (1-16:1, 2-18:1) → triglyceride (1-16:0, 2-18:1, 3-18:1) + 1-acylglycerophosphoethanolamine (16:1) | endoplasmic reticulum membrane | 2.3.1.158 | LRO1 | -
r_2922_REV: PE (1-18:0, 2-18:1) diacylglycerol (1-16:0, 2-18:1) acyltransferase, ER membrane (reversible) | triglyceride (1-16:0, 2-18:1, 3-18:1) + 1-acylglycerophosphoethanolamine (18:0) → diglyceride (1-16:0, 2-18:1) + phosphatidylethanolamine (1-18:0, 2-18:1) | endoplasmic reticulum membrane | 2.3.1.158 | LRO1 | -
r_2922: PE (1-18:0, 2-18:1) diacylglycerol (1-16:0, 2-18:1) acyltransferase, ER membrane | diglyceride (1-16:0, 2-18:1) + phosphatidylethanolamine (1-18:0, 2-18:1) → triglyceride (1-16:0, 2-18:1, 3-18:1) + 1-acylglycerophosphoethanolamine (18:0) | endoplasmic reticulum membrane | 2.3.1.158 | LRO1 | -
r_2923_REV: PE (1-18:1, 2-18:1) diacylglycerol (1-16:0, 2-18:1) acyltransferase, ER membrane (reversible) | triglyceride (1-16:0, 2-18:1, 3-18:1) + 1-acylglycerophosphoethanolamine (18:1) → diglyceride (1-16:0, 2-18:1) + phosphatidylethanolamine (1-18:1, 2-18:1) | endoplasmic reticulum membrane | 2.3.1.158 | LRO1 | -
r_2923: PE (1-18:1, 2-18:1) diacylglycerol (1-16:0, 2-18:1) acyltransferase, ER membrane | diglyceride (1-16:0, 2-18:1) + phosphatidylethanolamine (1-18:1, 2-18:1) → triglyceride (1-16:0, 2-18:1, 3-18:1) + 1-acylglycerophosphoethanolamine (18:1) | endoplasmic reticulum membrane | 2.3.1.158 | LRO1 | -
r_2984_REV: PC (1-16:0, 2-18:1) diacylglycerol (1-16:0, 2-18:1) acyltransferase, ER membrane (reversible) | triglyceride (1-16:0, 2-18:1, 3-18:1) + 1-acylglycerophosphocholine (16:0) → diglyceride (1-16:0, 2-18:1) + phosphatidylcholine (1-16:0, 2-18:1) | endoplasmic reticulum membrane | 2.3.1.158 | LRO1 | -
r_2980: PC (1-16:0, 2-16:1) diacylglycerol (1-16:0, 2-18:1) acyltransferase, ER membrane | diglyceride (1-16:0, 2-18:1) + phosphatidylcholine (1-16:0, 2-16:1) → triglyceride (1-16:0, 2-18:1, 3-16:1) + 1-acylglycerophosphocholine (16:0) | endoplasmic reticulum membrane | 2.3.1.158 | LRO1 | -
r_2982_REV: PC (1-18:0, 2-16:1) diacylglycerol (1-16:0, 2-18:1) acyltransferase, ER membrane (reversible) | triglyceride (1-16:0, 2-18:1, 3-16:1) + 1-acylglycerophosphocholine (18:0) → diglyceride (1-16:0, 2-18:1) + phosphatidylcholine (1-18:0, 2-16:1) | endoplasmic reticulum membrane | 2.3.1.158 | LRO1 | -
r_2981: PC (1-16:1, 2-16:1) diacylglycerol (1-16:0, 2-18:1) acyltransferase, ER membrane | diglyceride (1-16:0, 2-18:1) + phosphatidylcholine (1-16:1, 2-16:1) → triglyceride (1-16:0, 2-18:1, 3-16:1) + 1-acylglycerophosphocholine (16:1) | endoplasmic reticulum membrane | 2.3.1.158 | LRO1 | -
r_2983_REV: PC (1-18:1, 2-16:1) diacylglycerol (1-16:0, 2-18:1) acyltransferase, ER membrane (reversible) | triglyceride (1-16:0, 2-18:1, 3-16:1) + 1-acylglycerophosphocholine (18:1) → diglyceride (1-16:0, 2-18:1) + phosphatidylcholine (1-18:1, 2-16:1) | endoplasmic reticulum membrane | 2.3.1.158 | LRO1 | -
r_2982: PC (1-18:0, 2-16:1) diacylglycerol (1-16:0, 2-18:1) acyltransferase, ER membrane | diglyceride (1-16:0, 2-18:1) + phosphatidylcholine (1-18:0, 2-16:1) → triglyceride (1-16:0, 2-18:1, 3-16:1) + 1-acylglycerophosphocholine (18:0) | endoplasmic reticulum membrane | 2.3.1.158 | LRO1 | -
r_2986_REV: PC (1-18:0, 2-18:1) diacylglycerol (1-16:0, 2-18:1) acyltransferase, ER membrane (reversible) | triglyceride (1-16:0, 2-18:1, 3-18:1) + 1-acylglycerophosphocholine (18:0) → diglyceride (1-16:0, 2-18:1) + phosphatidylcholine (1-18:0, 2-18:1) | endoplasmic reticulum membrane | 2.3.1.158 | LRO1 | -
r_2983: PC (1-18:1, 2-16:1) diacylglycerol (1-16:0, 2-18:1) acyltransferase, ER membrane | diglyceride (1-16:0, 2-18:1) + phosphatidylcholine (1-18:1, 2-16:1) → triglyceride (1-16:0, 2-18:1, 3-16:1) + 1-acylglycerophosphocholine (18:1) | endoplasmic reticulum membrane | 2.3.1.158 | LRO1 | -
r_2987_REV: PC (1-18:1, 2-18:1) diacylglycerol (1-16:0, 2-18:1) acyltransferase, ER membrane (reversible) | triglyceride (1-16:0, 2-18:1, 3-18:1) + 1-acylglycerophosphocholine (18:1) → diglyceride (1-16:0, 2-18:1) + phosphatidylcholine (1-18:1, 2-18:1) | endoplasmic reticulum membrane | 2.3.1.158 | LRO1 | -
r_2984: PC (1-16:0, 2-18:1) diacylglycerol (1-16:0, 2-18:1) acyltransferase, ER membrane | diglyceride (1-16:0, 2-18:1) + phosphatidylcholine (1-16:0, 2-18:1) → triglyceride (1-16:0, 2-18:1, 3-18:1) + 1-acylglycerophosphocholine (16:0) | endoplasmic reticulum membrane | 2.3.1.158 | LRO1 | -
r_2985_REV: PC (1-16:1, 2-18:1) diacylglycerol (1-16:0, 2-18:1) acyltransferase, ER membrane (reversible) | triglyceride (1-16:0, 2-18:1, 3-18:1) + 1-acylglycerophosphocholine (16:1) → diglyceride (1-16:0, 2-18:1) + phosphatidylcholine (1-16:1, 2-18:1) | endoplasmic reticulum membrane | 2.3.1.158 | LRO1 | -
r_2985: PC (1-16:1, 2-18:1) diacylglycerol (1-16:0, 2-18:1) acyltransferase, ER membrane | diglyceride (1-16:0, 2-18:1) + phosphatidylcholine (1-16:1, 2-18:1) → triglyceride (1-16:0, 2-18:1, 3-18:1) + 1-acylglycerophosphocholine (16:1) | endoplasmic reticulum membrane | 2.3.1.158 | LRO1 | -
r_2989_REV: PC (1-16:1, 2-16:1) diacylglycerol (1-16:1, 2-18:1) acyltransferase, ER membrane (reversible) | triglyceride (1-16:1, 2-18:1, 3-16:1) + 1-acylglycerophosphocholine (16:1) → diglyceride (1-16:1, 2-18:1) + phosphatidylcholine (1-16:1, 2-16:1) | endoplasmic reticulum membrane | 2.3.1.158 | LRO1 | -
r_2371: diacylglycerol acyltransferase (1-16:1, 2-18:1, 3-16:0), ER membrane | palmitoyl-CoA + diglyceride (1-16:1, 2-18:1) → CoA + triglyceride (1-16:1, 2-18:1, 3-16:0) | endoplasmic reticulum membrane | 2.3.1.20, 2.3.1.22, 2.3.1.26 | ARE1 or ARE2 or DGA1 | -
r_2379: diacylglycerol acyltransferase (1-16:1, 2-18:1, 3-16:1), ER membrane | palmitoleoyl-CoA(4-) + diglyceride (1-16:1, 2-18:1) → CoA + triglyceride (1-16:1, 2-18:1, 3-16:1) | endoplasmic reticulum membrane | 2.3.1.20, 2.3.1.22, 2.3.1.26 | ARE1 or ARE2 or DGA1 | -
r_2924_REV: PE (1-16:0, 2-16:1) diacylglycerol (1-16:1, 2-18:1) acyltransferase, ER membrane (reversible) | triglyceride (1-16:1, 2-18:1, 3-16:1) + 1-acylglycerophosphoethanolamine (16:0) → diglyceride (1-16:1, 2-18:1) + phosphatidylethanolamine (1-16:0, 2-16:1) | endoplasmic reticulum membrane | 2.3.1.158 | LRO1 | -
r_2387: diacylglycerol acyltransferase (1-16:1, 2-18:1, 3-18:0), ER membrane | stearoyl-CoA + diglyceride (1-16:1, 2-18:1) → CoA + triglyceride (1-16:1, 2-18:1, 3-18:0) | endoplasmic reticulum membrane | 2.3.1.20, 2.3.1.22, 2.3.1.26 | ARE1 or ARE2 or DGA1 | -
r_2395: diacylglycerol acyltransferase (1-16:1, 2-18:1, 3-18:1), ER membrane | oleoyl-CoA + diglyceride (1-16:1, 2-18:1) → CoA + triglyceride (1-16:1, 2-18:1, 3-18:1) | endoplasmic reticulum membrane | 2.3.1.20, 2.3.1.22, 2.3.1.26 | ARE1 or ARE2 or DGA1 | -
r_2928_REV: PE (1-16:0, 2-18:1) diacylglycerol (1-16:1, 2-18:1) acyltransferase, ER membrane (reversible) | triglyceride (1-16:1, 2-18:1, 3-18:1) + 1-acylglycerophosphoethanolamine (16:0) → diglyceride (1-16:1, 2-18:1) + phosphatidylethanolamine (1-16:0, 2-18:1) | endoplasmic reticulum membrane | 2.3.1.158 | LRO1 | -
r_2924: PE (1-16:0, 2-16:1) diacylglycerol (1-16:1, 2-18:1) acyltransferase, ER membrane | diglyceride (1-16:1, 2-18:1) + phosphatidylethanolamine (1-16:0, 2-16:1) → triglyceride (1-16:1, 2-18:1, 3-16:1) + 1-acylglycerophosphoethanolamine (16:0) | endoplasmic reticulum membrane | 2.3.1.158 | LRO1 | -
r_2925_REV: PE (1-16:1, 2-16:1) diacylglycerol (1-16:1, 2-18:1) acyltransferase, ER membrane (reversible) | triglyceride (1-16:1, 2-18:1, 3-16:1) + 1-acylglycerophosphoethanolamine (16:1) → diglyceride (1-16:1, 2-18:1) + phosphatidylethanolamine (1-16:1, 2-16:1) | endoplasmic reticulum membrane | 2.3.1.158 | LRO1 | -
r_2925: PE (1-16:1, 2-16:1) diacylglycerol (1-16:1, 2-18:1) acyltransferase, ER membrane | diglyceride (1-16:1, 2-18:1) + phosphatidylethanolamine (1-16:1, 2-16:1) → triglyceride (1-16:1, 2-18:1, 3-16:1) + 1-acylglycerophosphoethanolamine (16:1) | endoplasmic reticulum membrane | 2.3.1.158 | LRO1 | -
r_2926_REV: PE (1-18:0, 2-16:1) diacylglycerol (1-16:1, 2-18:1) acyltransferase, ER membrane (reversible) | triglyceride (1-16:1, 2-18:1, 3-16:1) + 1-acylglycerophosphoethanolamine (18:0) → diglyceride (1-16:1, 2-18:1) + phosphatidylethanolamine (1-18:0, 2-16:1) | endoplasmic reticulum membrane | 2.3.1.158 | LRO1 | -
r_2926: PE (1-18:0, 2-16:1) diacylglycerol (1-16:1, 2-18:1) acyltransferase, ER membrane | diglyceride (1-16:1, 2-18:1) + phosphatidylethanolamine (1-18:0, 2-16:1) → triglyceride (1-16:1, 2-18:1, 3-16:1) + 1-acylglycerophosphoethanolamine (18:0) | endoplasmic reticulum membrane | 2.3.1.158 | LRO1 | -
r_2927_REV: PE (1-18:1, 2-16:1) diacylglycerol (1-16:1, 2-18:1) acyltransferase, ER membrane (reversible) | triglyceride (1-16:1, 2-18:1, 3-16:1) + 1-acylglycerophosphoethanolamine (18:1) → diglyceride (1-16:1, 2-18:1) + phosphatidylethanolamine (1-18:1, 2-16:1) | endoplasmic reticulum membrane | 2.3.1.158 | LRO1 | -
r_2927: PE (1-18:1, 2-16:1) diacylglycerol (1-16:1, 2-18:1) acyltransferase, ER membrane | diglyceride (1-16:1, 2-18:1) + phosphatidylethanolamine (1-18:1, 2-16:1) → triglyceride (1-16:1, 2-18:1, 3-16:1) + 1-acylglycerophosphoethanolamine (18:1) | endoplasmic reticulum membrane | 2.3.1.158 | LRO1 | -
r_2988_REV: PC (1-16:0, 2-16:1) diacylglycerol (1-16:1, 2-18:1) acyltransferase, ER membrane (reversible) | triglyceride (1-16:1, 2-18:1, 3-16:1) + 1-acylglycerophosphocholine (16:0) → diglyceride (1-16:1, 2-18:1) + phosphatidylcholine (1-16:0, 2-16:1) | endoplasmic reticulum membrane | 2.3.1.158 | LRO1 | -
r_2928: PE (1-16:0, 2-18:1) diacylglycerol (1-16:1, 2-18:1) acyltransferase, ER membrane | diglyceride (1-16:1, 2-18:1) + phosphatidylethanolamine (1-16:0, 2-18:1) → triglyceride (1-16:1, 2-18:1, 3-18:1) + 1-acylglycerophosphoethanolamine (16:0) | endoplasmic reticulum membrane | 2.3.1.158 | LRO1 | -
r_2929_REV: PE (1-16:1, 2-18:1) diacylglycerol (1-16:1, 2-18:1) acyltransferase, ER membrane (reversible) | triglyceride (1-16:1, 2-18:1, 3-18:1) + 1-acylglycerophosphoethanolamine (16:1) → diglyceride (1-16:1, 2-18:1) + phosphatidylethanolamine (1-16:1, 2-18:1) | endoplasmic reticulum membrane | 2.3.1.158 | LRO1 | -
r_2929: PE (1-16:1, 2-18:1) diacylglycerol (1-16:1, 2-18:1) acyltransferase, ER membrane | diglyceride (1-16:1, 2-18:1) + phosphatidylethanolamine (1-16:1, 2-18:1) → triglyceride (1-16:1, 2-18:1, 3-18:1) + 1-acylglycerophosphoethanolamine (16:1) | endoplasmic reticulum membrane | 2.3.1.158 | LRO1 | -
r_2930_REV: PE (1-18:0, 2-18:1) diacylglycerol (1-16:1, 2-18:1) acyltransferase, ER membrane (reversible) | triglyceride (1-16:1, 2-18:1, 3-18:1) + 1-acylglycerophosphoethanolamine (18:0) → diglyceride (1-16:1, 2-18:1) + phosphatidylethanolamine (1-18:0, 2-18:1) | endoplasmic reticulum membrane | 2.3.1.158 | LRO1 | -
r_2930: PE (1-18:0, 2-18:1) diacylglycerol (1-16:1, 2-18:1) acyltransferase, ER membrane | diglyceride (1-16:1, 2-18:1) + phosphatidylethanolamine (1-18:0, 2-18:1) → triglyceride (1-16:1, 2-18:1, 3-18:1) + 1-acylglycerophosphoethanolamine (18:0) | endoplasmic reticulum membrane | 2.3.1.158 | LRO1 | -
r_2931_REV: PE (1-18:1, 2-18:1) diacylglycerol (1-16:1, 2-18:1) acyltransferase, ER membrane (reversible) | triglyceride (1-16:1, 2-18:1, 3-18:1) + 1-acylglycerophosphoethanolamine (18:1) → diglyceride (1-16:1, 2-18:1) + phosphatidylethanolamine (1-18:1, 2-18:1) | endoplasmic reticulum membrane | 2.3.1.158 | LRO1 | -
r_2931: PE (1-18:1, 2-18:1) diacylglycerol (1-16:1, 2-18:1) acyltransferase, ER membrane | diglyceride (1-16:1, 2-18:1) + phosphatidylethanolamine (1-18:1, 2-18:1) → triglyceride (1-16:1, 2-18:1, 3-18:1) + 1-acylglycerophosphoethanolamine (18:1) | endoplasmic reticulum membrane | 2.3.1.158 | LRO1 | -
r_2992_REV: PC (1-16:0, 2-18:1) diacylglycerol (1-16:1, 2-18:1) acyltransferase, ER membrane (reversible) | triglyceride (1-16:1, 2-18:1, 3-18:1) + 1-acylglycerophosphocholine (16:0) → diglyceride (1-16:1, 2-18:1) + phosphatidylcholine (1-16:0, 2-18:1) | endoplasmic reticulum membrane | 2.3.1.158 | LRO1 | -
r_2988: PC (1-16:0, 2-16:1) diacylglycerol (1-16:1, 2-18:1) acyltransferase, ER membrane | diglyceride (1-16:1, 2-18:1) + phosphatidylcholine (1-16:0, 2-16:1) → triglyceride (1-16:1, 2-18:1, 3-16:1) + 1-acylglycerophosphocholine (16:0) | endoplasmic reticulum membrane | 2.3.1.158 | LRO1 | -